Organism: Helicobacter saguini. Proteins placed by automatic annotation (unreviewed entries).

Sub-pathway: CDP-diacylglycerol from sn-glycerol 3-phosphate
Step 2 of 3: 1-acylglycerol-3-phosphate O-acyltransferase (EC 2.3.1.51). Genes: LS64_010675 (A0A347VRX7)
  a 1-acyl-sn-glycero-3-phosphate + an acyl-CoA = a 1,2-diacyl-sn-glycero-3-phosphate + CoA [RHEA:19709]
Step 3 of 3: phosphatidate cytidylyltransferase (EC 2.7.7.41). Genes: LS64_008355 (A0A347VUN0)
  a 1,2-diacyl-sn-glycero-3-phosphate + CTP + H(+) = a CDP-1,2-diacyl-sn-glycerol + diphosphate [RHEA:16229]

Pathway: CDP-diacylglycerol biosynthesis (phospholipid metabolism) in Helicobacter saguini.
